Valine, leucine and isoleucine degradation - Acinetobacter radioresistens
KEGG pathway arj00280
Organism: Acinetobacter radioresistens (Prokaryotes > Bacteria > other Gammaproteobacteria > Acinetobacter)
The steps and any description are KEGG's general ones. This genome's genes are matched to them by orthology.
Only part of this genome's gene assignments is listed here.
Class: Metabolism > Amino acid metabolism

Leucine degradation, leucine => acetoacetate + acetyl-CoA (module M00036, partly present)
1) L-Leucine <=> 4-Methyl-2-oxopentanoate. L-Leucine + 2-Oxoglutarate <=> 4-Methyl-2-oxopentanoate + L-Glutamate (R01090, EC 2.6.1.42). Catalysed by branched-chain amino acid aminotransferase: DOM24_02190.
2) 4-Methyl-2-oxopentanoate + Enzyme N6-(lipoyl)lysine => [Dihydrolipoyllysine-residue (2-methylpropanoyl)transferase] S-(3-methylbutanoyl)dihydrolipoyllysine. Reaction R07601 then R07602.
3) [Dihydrolipoyllysine-residue (2-methylpropanoyl)transferase] S-(3-methylbutanoyl)dihydrolipoyllysine => 3-Methylbutanoyl-CoA + Enzyme N6-(dihydrolipoyl)lysine. Reaction R04097.
4) Enzyme N6-(dihydrolipoyl)lysine => Enzyme N6-(lipoyl)lysine. Enzyme N6-(dihydrolipoyl)lysine + NAD+ <=> Enzyme N6-(lipoyl)lysine + NADH + H+ (R07618, EC 1.8.1.4). Catalysed by dihydrolipoyl dehydrogenase: lpdA (DOM24_03500), lpdA (DOM24_05470), DOM24_12390.
5) From the product of step 3: 3-Methylbutanoyl-CoA => 3-Methylcrotonyl-CoA. 3-Methylbutanoyl-CoA + FAD <=> 3-Methylcrotonyl-CoA + FADH2 (R04095, EC 1.3.8.4, 1.3.8.7). Catalysed by acyl-CoA dehydrogenase: DOM24_05865, DOM24_06460; isovaleryl-CoA dehydrogenase: DOM24_02910.
6) 3-Methylcrotonyl-CoA => 3-Methylglutaconyl-CoA. ATP + 3-Methylcrotonyl-CoA + HCO3- <=> ADP + Orthophosphate + 3-Methylglutaconyl-CoA (R04138, EC 6.4.1.4). Catalysed by 3-methylcrotonyl-CoA carboxylase alpha subunit: DOM24_02895; 3-methylcrotonyl-CoA carboxylase beta subunit: DOM24_02905.
7) 3-Methylglutaconyl-CoA <=> (S)-3-Hydroxy-3-methylglutaryl-CoA. (S)-3-Hydroxy-3-methylglutaryl-CoA <=> 3-Methylglutaconyl-CoA + H2O (R02085, EC 4.2.1.18). Catalysed by methylglutaconyl-CoA hydratase: DOM24_02900.
8) (S)-3-Hydroxy-3-methylglutaryl-CoA => Acetoacetate. (S)-3-Hydroxy-3-methylglutaryl-CoA <=> Acetyl-CoA + Acetoacetate (R01360, EC 4.1.3.4). Catalysed by hydroxymethylglutaryl-CoA lyase: DOM24_02890.

Further reactions
(S)-2-Methylbutanoyl-CoA => 2-Methylbut-2-enoyl-CoA. (S)-2-Methylbutanoyl-CoA + Acceptor <=> 2-Methylbut-2-enoyl-CoA + Reduced acceptor (R03172, EC 1.3.8.1, 1.3.8.7). Catalysed by butyryl-CoA dehydrogenase: DOM24_06745; acyl-CoA dehydrogenase: DOM24_05865, DOM24_06460.
2-Methylbut-2-enoyl-CoA => (2S,3S)-3-Hydroxy-2-methylbutanoyl-CoA. (2S,3S)-3-Hydroxy-2-methylbutanoyl-CoA <=> 2-Methylbut-2-enoyl-CoA + H2O (R04204, EC 4.2.1.17). Catalysed by enoyl-CoA hydratase: DOM24_06740, DOM24_14435; 3-hydroxyacyl-CoA dehydrogenase / enoyl-CoA hydratase / 3-hydroxybutyryl-CoA epimerase: DOM24_02800; 3-hydroxyacyl-CoA dehydrogenase / enoyl-CoA hydratase / 3-hydroxybutyryl-CoA epimerase / enoyl-CoA isomerase: DOM24_01095.
(2S,3S)-3-Hydroxy-2-methylbutanoyl-CoA <=> 2-Methylacetoacetyl-CoA. (2S,3S)-3-Hydroxy-2-methylbutanoyl-CoA + NAD+ <=> 2-Methylacetoacetyl-CoA + NADH + H+ (R04203, EC 1.1.1.35). Catalysed by 3-hydroxyacyl-CoA dehydrogenase / enoyl-CoA hydratase / 3-hydroxybutyryl-CoA epimerase: DOM24_02800; 3-hydroxyacyl-CoA dehydrogenase / enoyl-CoA hydratase / 3-hydroxybutyryl-CoA epimerase / enoyl-CoA isomerase: DOM24_01095.
2-Methylacetoacetyl-CoA => Propanoyl-CoA + Acetyl-CoA. Propanoyl-CoA + Acetyl-CoA <=> CoA + 2-Methylacetoacetyl-CoA (R00927, EC 2.3.1.16). Catalysed by acetyl-CoA acyltransferase: DOM24_01090.
Acetyl-CoA <=> Acetoacetyl-CoA. 2 Acetyl-CoA <=> CoA + Acetoacetyl-CoA (R00238, EC 2.3.1.16, 2.3.1.9). Catalysed by acetyl-CoA C-acetyltransferase: DOM24_02805, DOM24_07805, DOM24_10470, DOM24_11560; acetyl-CoA acyltransferase: DOM24_01090.
2-Methylpropanoyl-CoA => 2-Methylprop-2-enoyl-CoA. 2-Methylpropanoyl-CoA + Acceptor <=> 2-Methylprop-2-enoyl-CoA + Reduced acceptor (R02661, EC 1.3.8.1, 1.3.8.7). Catalysed by butyryl-CoA dehydrogenase: DOM24_06745; acyl-CoA dehydrogenase: DOM24_05865, DOM24_06460.
2-Methylprop-2-enoyl-CoA => (S)-3-Hydroxyisobutyryl-CoA. 2-Methylprop-2-enoyl-CoA + H2O <=> (S)-3-Hydroxyisobutyryl-CoA (R04224, EC 4.2.1.17). Catalysed by enoyl-CoA hydratase: DOM24_06740, DOM24_14435; 3-hydroxyacyl-CoA dehydrogenase / enoyl-CoA hydratase / 3-hydroxybutyryl-CoA epimerase: DOM24_02800; 3-hydroxyacyl-CoA dehydrogenase / enoyl-CoA hydratase / 3-hydroxybutyryl-CoA epimerase / enoyl-CoA isomerase: DOM24_01095.
(S)-3-Hydroxyisobutyrate <=> (S)-Methylmalonate semialdehyde. (S)-3-Hydroxyisobutyrate + NAD+ <=> (S)-Methylmalonate semialdehyde + NADH + H+ (R05066, EC 1.1.1.31). Catalysed by 3-hydroxyisobutyrate dehydrogenase: mmsB (DOM24_06755), DOM24_07280, DOM24_07630.
3-Methylcrotonyl-CoA <=> 3-Hydroxyisovaleryl-CoA. 3-Hydroxyisovaleryl-CoA <=> 3-Methylcrotonyl-CoA + H2O (R04137, EC 4.2.1.17). Catalysed by enoyl-CoA hydratase: DOM24_06740, DOM24_14435; 3-hydroxyacyl-CoA dehydrogenase / enoyl-CoA hydratase / 3-hydroxybutyryl-CoA epimerase: DOM24_02800; 3-hydroxyacyl-CoA dehydrogenase / enoyl-CoA hydratase / 3-hydroxybutyryl-CoA epimerase / enoyl-CoA isomerase: DOM24_01095.
Acetoacetate <=> Acetoacetyl-CoA. Succinyl-CoA + Acetoacetate <=> Succinate + Acetoacetyl-CoA (R00410, EC 2.8.3.5). Catalysed by 3-oxoacid CoA-transferase subunit A: DOM24_02885, DOM24_10455; 3-oxoacid CoA-transferase subunit B: DOM24_02880, DOM24_10460.
L-Valine <=> 3-Methyl-2-oxobutanoic acid. L-Valine + 2-Oxoglutarate <=> 3-Methyl-2-oxobutanoic acid + L-Glutamate (R01214, EC 2.6.1.42). Catalysed by branched-chain amino acid aminotransferase: DOM24_02190.
2-Methyl-3-oxopropanoate => Propanoyl-CoA. 2-Methyl-3-oxopropanoate + CoA + NAD+ <=> Propanoyl-CoA + CO2 + NADH + H+ (R00922, EC 1.2.1.27). Catalysed by malonate-semialdehyde dehydrogenase (acetylating) / methylmalonate-semialdehyde dehydrogenase: mmsA (DOM24_06760).
L-Isoleucine <=> (S)-3-Methyl-2-oxopentanoic acid. L-Isoleucine + 2-Oxoglutarate <=> (S)-3-Methyl-2-oxopentanoic acid + L-Glutamate (R02199, EC 2.6.1.42). Catalysed by branched-chain amino acid aminotransferase: DOM24_02190.
